Purine metabolism - Nocardioides dongxiaopingii
KEGG pathway noo00230
Organism: Nocardioides dongxiaopingii (Prokaryotes > Bacteria > Actinomycetota > Nocardioides)
Genes are placed on KEGG's reference pathway by orthology. The organism may not use every step.
Class: Metabolism > Nucleotide metabolism

De novo purine biosynthesis, PRPP + glutamine => IMP (module M00048, complete in this genome):
1. 5-Phospho-alpha-D-ribose 1-diphosphate + L-Glutamine => 5-Phosphoribosylamine. 5-Phosphoribosylamine + Diphosphate + L-Glutamate <=> L-Glutamine + 5-Phospho-alpha-D-ribose 1-diphosphate + H2O (R01072, EC 2.4.2.14). Catalysed by amidophosphoribosyltransferase: FE634_18850.
2. 5-Phosphoribosylamine => 5'-Phosphoribosylglycinamide. ATP + 5-Phosphoribosylamine + Glycine <=> ADP + Orthophosphate + 5'-Phosphoribosylglycinamide (R04144, EC 6.3.4.13). Catalysed by phosphoribosylamine---glycine ligase: purD (FE634_19245).
3. 5'-Phosphoribosylglycinamide => 5'-Phosphoribosyl-N-formylglycinamide. 10-Formyltetrahydrofolate + 5'-Phosphoribosylglycinamide <=> Tetrahydrofolate + 5'-Phosphoribosyl-N-formylglycinamide (R04325, EC 2.1.2.2). Catalysed by phosphoribosylglycinamide formyltransferase 1: FE634_06625.
4. 5'-Phosphoribosyl-N-formylglycinamide => 2-(Formamido)-N1-(5'-phosphoribosyl)acetamidine. ATP + 5'-Phosphoribosyl-N-formylglycinamide + L-Glutamine + H2O <=> ADP + Orthophosphate + 2-(Formamido)-N1-(5'-phosphoribosyl)acetamidine + L-Glutamate (R04463, EC 6.3.5.3). Catalysed by phosphoribosylformylglycinamidine synthase subunit PurS: purS (FE634_19145); phosphoribosylformylglycinamidine synthase subunit PurQ / glutaminase: purQ (FE634_19140); phosphoribosylformylglycinamidine synthase subunit PurL: purL (FE634_02980).
5. 2-(Formamido)-N1-(5'-phosphoribosyl)acetamidine => Aminoimidazole ribotide. ATP + 2-(Formamido)-N1-(5'-phosphoribosyl)acetamidine <=> ADP + Orthophosphate + Aminoimidazole ribotide (R04208, EC 6.3.3.1). Catalysed by phosphoribosylformylglycinamidine cyclo-ligase: FE634_18845.
6. Aminoimidazole ribotide => 5-Carboxyamino-1-(5-phospho-D-ribosyl)imidazole. ATP + Aminoimidazole ribotide + HCO3- <=> ADP + Orthophosphate + 5-Carboxyamino-1-(5-phospho-D-ribosyl)imidazole (R07404, EC 6.3.4.18). Catalysed by 5-(carboxyamino)imidazole ribonucleotide synthase: FE634_07150.
7. 5-Carboxyamino-1-(5-phospho-D-ribosyl)imidazole <=> 1-(5-Phospho-D-ribosyl)-5-amino-4-imidazolecarboxylate (R07405, EC 5.4.99.18). Catalysed by 5-(carboxyamino)imidazole ribonucleotide mutase: purE (FE634_07155).
8. 1-(5-Phospho-D-ribosyl)-5-amino-4-imidazolecarboxylate <=> 1-(5'-Phosphoribosyl)-5-amino-4-(N-succinocarboxamide)-imidazole. ATP + 1-(5-Phospho-D-ribosyl)-5-amino-4-imidazolecarboxylate + L-Aspartate <=> ADP + Orthophosphate + 1-(5'-Phosphoribosyl)-5-amino-4-(N-succinocarboxamide)-imidazole (R04591, EC 6.3.2.6). Catalysed by phosphoribosylaminoimidazole-succinocarboxamide synthase: FE634_19205.
9. 1-(5'-Phosphoribosyl)-5-amino-4-(N-succinocarboxamide)-imidazole <=> 1-(5'-Phosphoribosyl)-5-amino-4-imidazolecarboxamide. 1-(5'-Phosphoribosyl)-5-amino-4-(N-succinocarboxamide)-imidazole <=> Fumarate + 1-(5'-Phosphoribosyl)-5-amino-4-imidazolecarboxamide (R04559, EC 4.3.2.2). Catalysed by adenylosuccinate lyase: FE634_19240.
10. 1-(5'-Phosphoribosyl)-5-amino-4-imidazolecarboxamide => 1-(5'-Phosphoribosyl)-5-formamido-4-imidazolecarboxamide. 10-Formyltetrahydrofolate + 1-(5'-Phosphoribosyl)-5-amino-4-imidazolecarboxamide <=> Tetrahydrofolate + 1-(5'-Phosphoribosyl)-5-formamido-4-imidazolecarboxamide (R04560, EC 2.1.2.3). Catalysed by phosphoribosylaminoimidazolecarboxamide formyltransferase / IMP cyclohydrolase: purH (FE634_06630).
11. 1-(5'-Phosphoribosyl)-5-formamido-4-imidazolecarboxamide <=> IMP. IMP + H2O <=> 1-(5'-Phosphoribosyl)-5-formamido-4-imidazolecarboxamide (R01127, EC 3.5.4.10). Catalysed by phosphoribosylaminoimidazolecarboxamide formyltransferase / IMP cyclohydrolase: purH.

Adenine ribonucleotide degradation, AMP => Urate (module M00958, complete in this genome):
1. AMP => IMP. Reaction R00181. No gene is listed for this step.
2. IMP => Inosine. IMP + H2O <=> Inosine + Orthophosphate (R01126, EC 3.1.3.5). Catalysed by 5'-nucleotidase: FE634_12860; 5'-nucleotidase: FE634_01380.
3. From the substrate of step 1: AMP => Adenosine. AMP + H2O <=> Adenosine + Orthophosphate (R00183, EC 3.1.3.5). Catalysed by 5'-nucleotidase: FE634_12860; 5'-nucleotidase: FE634_01380.
4. Adenosine => Inosine. Adenosine + H2O <=> Inosine + Ammonia (R01560, EC 3.5.4.4). Catalysed by adenosine deaminase: FE634_06820, FE634_16980; purine-nucleoside/S-methyl-5'-thioadenosine phosphorylase / adenosine deaminase: pgeF (FE634_13530).
5. Inosine <=> Hypoxanthine. Inosine + Orthophosphate <=> Hypoxanthine + alpha-D-Ribose 1-phosphate (R01863, EC 2.4.2.1). Catalysed by purine-nucleoside phosphorylase: FE634_06920; purine-nucleoside phosphorylase: deoD (FE634_07700); purine-nucleoside/S-methyl-5'-thioadenosine phosphorylase / adenosine deaminase: pgeF.
6. Hypoxanthine => Xanthine. Hypoxanthine + NAD+ + H2O <=> Xanthine + NADH + H+ (R01768, EC 1.17.1.4). Catalysed by xanthine dehydrogenase YagR molybdenum-binding subunit: FE634_04160; xanthine dehydrogenase YagS FAD-binding subunit: FE634_04165; xanthine dehydrogenase YagT iron-sulfur-binding subunit: FE634_04170.
7. Xanthine => Urate. Xanthine + NAD+ + H2O <=> Urate + NADH + H+ (R02103, EC 1.17.1.4). Catalysed by xanthine dehydrogenase YagR molybdenum-binding subunit: FE634_04160; xanthine dehydrogenase YagS FAD-binding subunit: FE634_04165; xanthine dehydrogenase YagT iron-sulfur-binding subunit: FE634_04170.

Guanine ribonucleotide biosynthesis, IMP => GDP,GTP (module M00050, complete in this genome):
1. IMP => Xanthosine 5'-phosphate. IMP + NAD+ + H2O <=> Xanthosine 5'-phosphate + NADH + H+ (R01130, EC 1.1.1.205). Catalysed by IMP dehydrogenase: guaB (FE634_06400), FE634_06420.
2. Xanthosine 5'-phosphate => GMP. ATP + Xanthosine 5'-phosphate + Ammonia <=> AMP + Diphosphate + GMP (R01230, EC 6.3.5.2). Catalysed by GMP synthase (glutamine-hydrolysing): guaA (FE634_06475), FE634_10385, FE634_13290. Alternatively: ATP + Xanthosine 5'-phosphate + L-Glutamine + H2O <=> AMP + Diphosphate + GMP + L-Glutamate (R01231, EC 6.3.5.2). Catalysed by GMP synthase (glutamine-hydrolysing): guaA, FE634_10385, FE634_13290.
3. GMP <=> GDP. ATP + GMP <=> ADP + GDP (R00332, EC 2.7.4.8). Catalysed by guanylate kinase: FE634_11985.
4. GDP <=> GTP. ATP + GDP <=> ADP + GTP (R00330, EC 2.7.4.6). Catalysed by nucleoside-diphosphate kinase: FE634_05375.

Adenine ribonucleotide biosynthesis, IMP => ADP,ATP (module M00049, complete in this genome):
1. IMP => N6-(1,2-Dicarboxyethyl)-AMP. GTP + IMP + L-Aspartate <=> GDP + Orthophosphate + N6-(1,2-Dicarboxyethyl)-AMP (R01135, EC 6.3.4.4). Catalysed by adenylosuccinate synthase: FE634_19260.
2. N6-(1,2-Dicarboxyethyl)-AMP => AMP. N6-(1,2-Dicarboxyethyl)-AMP <=> Fumarate + AMP (R01083, EC 4.3.2.2). Catalysed by adenylosuccinate lyase: FE634_19240.
3. AMP <=> ADP. ATP + AMP <=> 2 ADP (R00127, EC 2.7.4.3). Catalysed by adenylate kinase: FE634_17130.
4. ADP <=> ATP. ATP + NDP <=> ADP + Nucleoside triphosphate (R00331, EC 2.7.4.6). Catalysed by nucleoside-diphosphate kinase: FE634_05375.

Deoxyribonucleotide biosynthesis, ADP/GDP/CDP/UDP => dATP/dGTP/dCTP/dUTP (module M00053, complete in this genome):
1. ADP => dADP. dADP + Thioredoxin disulfide + H2O <=> Thioredoxin + ADP (R02017, EC 1.17.4.1). Catalysed by ribonucleoside-diphosphate reductase alpha chain: FE634_11470, FE634_15880; ribonucleoside-diphosphate reductase beta chain: FE634_11465.
2. dADP <=> dATP. ATP + dADP <=> ADP + dATP (R01137, EC 2.7.4.6). Catalysed by nucleoside-diphosphate kinase: FE634_05375.
3. New starting compound: GDP => dGDP. dGDP + Thioredoxin disulfide + H2O <=> GDP + Thioredoxin (R02019, EC 1.17.4.1). Catalysed by ribonucleoside-diphosphate reductase alpha chain: FE634_11470, FE634_15880; ribonucleoside-diphosphate reductase beta chain: FE634_11465.
4. dGDP <=> dGTP. ATP + dGDP <=> ADP + dGTP (R01857, EC 2.7.4.6). Catalysed by nucleoside-diphosphate kinase: FE634_05375.
5. New starting compound: CDP => dCDP. dCDP + Thioredoxin disulfide + H2O <=> Thioredoxin + CDP (R02024, EC 1.17.4.1). Catalysed by ribonucleoside-diphosphate reductase alpha chain: FE634_11470, FE634_15880; ribonucleoside-diphosphate reductase beta chain: FE634_11465.
6. dCDP => dCTP. ATP + dCDP <=> ADP + dCTP (R02326, EC 2.7.4.6). Catalysed by nucleoside-diphosphate kinase: FE634_05375.
7. New starting compound: UDP => dUDP. dUDP + Thioredoxin disulfide + H2O <=> Thioredoxin + UDP (R02018, EC 1.17.4.1). Catalysed by ribonucleoside-diphosphate reductase alpha chain: FE634_11470, FE634_15880; ribonucleoside-diphosphate reductase beta chain: FE634_11465.
8. dUDP => dUTP. ATP + dUDP <=> ADP + dUTP (R02331, EC 2.7.4.6). Catalysed by nucleoside-diphosphate kinase: FE634_05375.

Guanine ribonucleotide degradation, GMP => Urate (module M00959, partly present):
1. GMP => Guanosine. GMP + H2O <=> Guanosine + Orthophosphate (R01227, EC 3.1.3.5). Catalysed by 5'-nucleotidase: FE634_12860; 5'-nucleotidase: FE634_01380.
2. Guanosine <=> Guanine. Guanosine + Orthophosphate <=> Guanine + alpha-D-Ribose 1-phosphate (R02147, EC 2.4.2.1). Catalysed by purine-nucleoside phosphorylase: FE634_06920; purine-nucleoside phosphorylase: deoD; purine-nucleoside/S-methyl-5'-thioadenosine phosphorylase / adenosine deaminase: pgeF.
3. Guanine => Xanthine. Reaction R01676. No gene is listed for this step.
4. Xanthine => Urate. Reaction R02103 (FE634_04160, FE634_04165, FE634_04170), as in step 7 of module M00958.

Further reactions:
* D-Ribose 5-phosphate => 5-Phospho-alpha-D-ribose 1-diphosphate. ATP + D-Ribose 5-phosphate <=> AMP + 5-Phospho-alpha-D-ribose 1-diphosphate (R01049, EC 2.7.6.1). Catalysed by ribose-phosphate pyrophosphokinase: FE634_04945, FE634_15425.
* 1-(5'-Phosphoribosyl)-5-amino-4-imidazolecarboxamide <=> 5-Amino-4-imidazolecarboxyamide. 1-(5'-Phosphoribosyl)-5-amino-4-imidazolecarboxamide + Diphosphate <=> 5-Amino-4-imidazolecarboxyamide + 5-Phospho-alpha-D-ribose 1-diphosphate (R04378, EC 2.4.2.7). Catalysed by adenine phosphoribosyltransferase: FE634_12185.
* Hypoxanthine => IMP. IMP + Diphosphate <=> Hypoxanthine + 5-Phospho-alpha-D-ribose 1-diphosphate (R01132, EC 2.4.2.8). Catalysed by hypoxanthine phosphoribosyltransferase: hpt (FE634_03240).
* Adenine <=> Deoxyadenosine. Deoxyadenosine + Orthophosphate <=> Adenine + 2-Deoxy-D-ribose 1-phosphate (R02557, EC 2.4.2.1). Catalysed by purine-nucleoside phosphorylase: FE634_06920; purine-nucleoside phosphorylase: deoD.
* dAMP <=> dADP. ATP + dAMP <=> ADP + dADP (R01547, EC 2.7.4.3). Catalysed by adenylate kinase: FE634_17130.
* dAMP <=> Deoxyadenosine. dAMP + H2O <=> Deoxyadenosine + Orthophosphate (R02088, EC 3.1.3.5). Catalysed by 5'-nucleotidase: FE634_12860; 5'-nucleotidase: FE634_01380.
* Deoxyadenosine => Deoxyinosine. Deoxyadenosine + H2O <=> Deoxyinosine + Ammonia (R02556, EC 3.5.4.4). Catalysed by adenosine deaminase: FE634_06820, FE634_16980.
* Deoxyinosine <=> Hypoxanthine. Deoxyinosine + Orthophosphate <=> Hypoxanthine + 2-Deoxy-D-ribose 1-phosphate (R02748, EC 2.4.2.1). Catalysed by purine-nucleoside phosphorylase: FE634_06920; purine-nucleoside phosphorylase: deoD.
* AMP <=> Adenine. AMP + Diphosphate <=> Adenine + 5-Phospho-alpha-D-ribose 1-diphosphate (R00190, EC 2.4.2.7). Catalysed by adenine phosphoribosyltransferase: FE634_12185.
* Adenosine <=> AMP. ATP + Adenosine <=> ADP + AMP (R00185, EC 2.7.1.20). Catalysed by adenosine kinase: FE634_14010.
* Adenosine <=> Adenine. Adenosine + Orthophosphate <=> Adenine + alpha-D-Ribose 1-phosphate (R01561, EC 2.4.2.1). Catalysed by purine-nucleoside phosphorylase: FE634_06920; purine-nucleoside phosphorylase: deoD; purine-nucleoside/S-methyl-5'-thioadenosine phosphorylase / adenosine deaminase: pgeF.
* Xanthine => Xanthosine 5'-phosphate. Xanthosine 5'-phosphate + Diphosphate <=> Xanthine + 5-Phospho-alpha-D-ribose 1-diphosphate (R02142, EC 2.4.2.8). Catalysed by hypoxanthine phosphoribosyltransferase: hpt.
* Xanthosine 5'-phosphate => Xanthosine. Xanthosine 5'-phosphate + H2O <=> Xanthosine + Orthophosphate (R02719, EC 3.1.3.5). Catalysed by 5'-nucleotidase: FE634_12860; 5'-nucleotidase: FE634_01380.
* Xanthosine <=> Xanthine. Xanthosine + Orthophosphate <=> Xanthine + alpha-D-Ribose 1-phosphate (R02297, EC 2.4.2.1). Catalysed by purine-nucleoside phosphorylase: FE634_06920; purine-nucleoside phosphorylase: deoD.
* ADP => P1,P4-Bis(5'-adenosyl)tetraphosphate. ADP + ATP <=> Orthophosphate + P1,P4-Bis(5'-adenosyl)tetraphosphate (R00126, EC 2.7.7.53). Catalysed by ATP adenylyltransferase: FE634_12270.
* ATP => 3',5'-Cyclic AMP. ATP <=> 3',5'-Cyclic AMP + Diphosphate (R00089, EC 4.6.1.1). Catalysed by adenylate cyclase: FE634_07140.
* 3',5'-Cyclic AMP => AMP. 3',5'-Cyclic AMP + H2O <=> AMP (R00191, EC 3.1.4.53). Catalysed by 3',5'-cyclic-AMP phosphodiesterase: FE634_17055.
* GMP => IMP. IMP + Ammonia + NADP+ <=> GMP + NADPH + H+ (R01134, EC 1.7.1.7). Catalysed by GMP reductase: FE634_10235.
* Guanine => GMP. GMP + Diphosphate <=> Guanine + 5-Phospho-alpha-D-ribose 1-diphosphate (R01229, EC 2.4.2.8). Catalysed by hypoxanthine phosphoribosyltransferase: hpt.
* dGTP => dGMP. dGTP + H2O <=> dGMP + Diphosphate (R01855, EC 3.6.1.-). Catalysed by XTP/dITP diphosphohydrolase: FE634_04995.
* dGMP <=> Deoxyguanosine. dGMP + H2O <=> Deoxyguanosine + Orthophosphate (R01968, EC 3.1.3.5). Catalysed by 5'-nucleotidase: FE634_12860; 5'-nucleotidase: FE634_01380.
* dGMP <=> dGDP. ATP + dGMP <=> ADP + dGDP (R02090, EC 2.7.4.8). Catalysed by guanylate kinase: FE634_11985.
* N6-Succino-2-amino-2'-deoxyadenylate => dZMP. N6-Succino-2-amino-2'-deoxyadenylate <=> dZMP + Fumarate (R12851, EC 4.3.2.2). Catalysed by adenylosuccinate lyase: FE634_19240.
* dZMP => dZDP. dZMP + ATP <=> dZDP + ADP (R12852, EC 2.7.4.8). Catalysed by guanylate kinase: FE634_11985.
* dZDP => dZTP. dZDP + ATP <=> dZTP + ADP (R12853, EC 2.7.4.6). Catalysed by nucleoside-diphosphate kinase: FE634_05375.
* Deoxyguanosine <=> Guanine. Deoxyguanosine + Orthophosphate <=> Guanine + 2-Deoxy-D-ribose 1-phosphate (R01969, EC 2.4.2.1). Catalysed by purine-nucleoside phosphorylase: FE634_06920; purine-nucleoside phosphorylase: deoD.
* dGTP => Deoxyguanosine. dGTP + H2O <=> Deoxyguanosine + Triphosphate (R01856, EC 3.1.5.1). Catalysed by dGTPase: FE634_08195.
* GTP => Guanosine 3'-diphosphate 5'-triphosphate. ATP + GTP <=> AMP + Guanosine 3'-diphosphate 5'-triphosphate (R00429, EC 2.7.6.5). Catalysed by GTP diphosphokinase / guanosine-3',5'-bis(diphosphate) 3'-diphosphatase: FE634_12180; GTP pyrophosphokinase: FE634_18540.
* Guanosine 3'-diphosphate 5'-triphosphate <=> Guanosine 3',5'-bis(diphosphate). Guanosine 3'-diphosphate 5'-triphosphate + H2O <=> Guanosine 3',5'-bis(diphosphate) + Orthophosphate (R03409, EC 3.6.1.11, 3.6.1.40). Catalysed by exopolyphosphatase / guanosine-5'-triphosphate,3'-diphosphate pyrophosphatase: FE634_03430, FE634_05730.
* Guanosine 3',5'-bis(diphosphate) <=> GDP. Guanosine 3',5'-bis(diphosphate) + H2O <=> GDP + Diphosphate (R00336, EC 3.1.7.2). Catalysed by GTP diphosphokinase / guanosine-3',5'-bis(diphosphate) 3'-diphosphatase: FE634_12180.
* GTP => 3',5'-Cyclic GMP. GTP <=> 3',5'-Cyclic GMP + Diphosphate (R00434, EC 4.6.1.1). Catalysed by adenylate cyclase: FE634_07140.
* IDP <=> ITP. ATP + IDP <=> ADP + ITP (R00722, EC 2.7.4.6). Catalysed by nucleoside-diphosphate kinase: FE634_05375.
* ITP => IMP. ITP + H2O <=> IMP + Diphosphate (R00720, EC 3.6.1.66). Catalysed by XTP/dITP diphosphohydrolase: FE634_04995.
* alpha-D-Ribose 1-phosphate <=> D-Ribose 5-phosphate (R01057, EC 5.4.2.2). Catalysed by phosphoglucomutase: FE634_19880.
* XTP => Xanthosine 5'-phosphate. XTP + H2O <=> Xanthosine 5'-phosphate + Diphosphate (R02720, EC 3.6.1.66). Catalysed by XTP/dITP diphosphohydrolase: FE634_04995.
* dIDP <=> dITP. ATP + dIDP <=> ADP + dITP (R03530, EC 2.7.4.6). Catalysed by nucleoside-diphosphate kinase: FE634_05375.
* dITP => 2'-Deoxyinosine 5'-phosphate. dITP + H2O <=> 2'-Deoxyinosine 5'-phosphate + Diphosphate (R03531, EC 3.6.1.66). Catalysed by XTP/dITP diphosphohydrolase: FE634_04995.
* Sulfate => Adenylyl sulfate. ATP + Sulfate <=> Diphosphate + Adenylyl sulfate (R00529, EC 2.7.7.4). Catalysed by sulfate adenylyltransferase subunit 1: FE634_18145; sulfate adenylyltransferase subunit 2: cysD (FE634_18140); sulfate adenylyltransferase: cysC (FE634_18125).
* Adenylyl sulfate => P1,P4-Bis(5'-adenosyl)tetraphosphate. Adenylyl sulfate + ATP <=> Sulfate + P1,P4-Bis(5'-adenosyl)tetraphosphate (R01618, EC 2.7.7.53). Catalysed by ATP adenylyltransferase: FE634_12270.

Other genes on the map:
* FE634_19860: DUF1080 domain-containing protein

Modules complete in this genome:
* De novo purine biosynthesis, PRPP + glutamine => IMP (M00048)
* Adenine ribonucleotide biosynthesis, IMP => ADP,ATP (M00049)
* Guanine ribonucleotide biosynthesis, IMP => GDP,GTP (M00050)
* Deoxyribonucleotide biosynthesis, ADP/GDP/CDP/UDP => dATP/dGTP/dCTP/dUTP (M00053)
* PRPP biosynthesis, ribose-5P => PRPP (M00005)
* Adenine ribonucleotide degradation, AMP => Urate (M00958)
